Pathway: Mucin type O-glycan biosynthesis - Dipodomys ordii (Ord's kangaroo rat)
KEGG pathway dord00512
Organism: Dipodomys ordii (Ord's kangaroo rat) (Eukaryotes > Animals > Mammals > Rodents)
Genes are placed on KEGG's reference pathway by orthology. The organism may not use every step.
Class: Metabolism > Glycan biosynthesis and metabolism

## O-glycan biosynthesis, mucin type core (module M00056, complete in this genome)
1) [Protein]-L-serine + UDP-N-acetyl-D-galactosamine => Tn antigen. UDP-N-acetyl-D-galactosamine + [Protein]-L-serine <=> UDP + Tn antigen (R05907, EC 2.4.1.41). Catalysed by polypeptide N-acetylgalactosaminyltransferase: Galnt14 (105983757), Galnt16 (105984096), Galnt2 (105984526), Galnt1 (105984646), Galnt6 (105987510), Galnt4 (105989821), Galnt15 (105989878), Galnt9 (105990591), Galnt12 (105990836), Galnt7 (105991157), Galntl6 (105992108), Galntl5 (105993858), Galnt11 (105993864), Galnt13 (105994557), Galnt5 (105995079), Galnt18 (105995129), Galnt3 (105996552), Galnt17 (105998464), Galnt10 (105999788).
2) Tn antigen => Thomsen-Friedenreich antigen. UDP-D-galactose + Tn antigen <=> UDP + Thomsen-Friedenreich antigen (R05908, EC 2.4.1.122). Catalysed by glycoprotein-N-acetylgalactosamine 3-beta-galactosyltransferase: C1galt1 (105988307); C1GALT1-specific chaperone 1: C1galt1c1l (105986786), C1galt1c1 (105986955).
3) Thomsen-Friedenreich antigen => (Gal)1 (GalNAc)1 (GlcNAc)1 (Ser/Thr)1. UDP-N-acetyl-D-glucosamine + Thomsen-Friedenreich antigen <=> UDP + G00025 (R05912, EC 2.4.1.102). Catalysed by beta-1,3-galactosyl-O-glycosyl-glycoprotein beta-1,6-N-acetylglucosaminyltransferase: Gcnt1 (105987179); N-acetylglucosaminyltransferase 3, mucin type: Gcnt3 (105981065); beta-1,6-N-acetylglucosaminyltransferase 4: Gcnt4 (105992400).
4) From the product of step 1: Tn antigen => (GalNAc)1 (GlcNAc)1 (Ser/Thr)1. UDP-N-acetyl-D-glucosamine + Tn antigen <=> UDP + G00028 (R05909, EC 2.4.1.147). Catalysed by acetylgalactosaminyl-O-glycosyl-glycoprotein beta-1,3-N-acetylglucosaminyltransferase: B3gnt6 (105984027).
5) (GalNAc)1 (GlcNAc)1 (Ser/Thr)1 => (GalNAc)1 (GlcNAc)2 (Ser/Thr)1. UDP-N-acetyl-D-glucosamine + G00028 <=> UDP + G00029 (R05915, EC 2.4.1.148). Catalysed by N-acetylglucosaminyltransferase 3, mucin type: Gcnt3.
6) From the product of step 1: Tn antigen => (GalNAc)1 (GlcNAc)1 (Ser/Thr)1. UDP-N-acetyl-D-glucosamine + Tn antigen <=> UDP + G00031 (R05910, EC 2.4.1.102). Catalysed by beta-1,3-galactosyl-O-glycosyl-glycoprotein beta-1,6-N-acetylglucosaminyltransferase: Gcnt1.

## Further reactions
- Tn antigen => Sialyl-Tn antigen. CMP-N-acetylneuraminate + Tn antigen <=> CMP + Sialyl-Tn antigen (R05911, EC 2.4.3.3). Catalysed by alpha-N-acetylgalactosaminide alpha-2,6-sialyltransferase (sialyltransferase 7A): St6galnac1 (106001289).
- Thomsen-Friedenreich antigen => Sialyl T antigen. CMP-N-acetylneuraminate + Thomsen-Friedenreich antigen <=> CMP + Sialyl T antigen (R05913, EC 2.4.3.4). Catalysed by beta-galactoside alpha-2,3-sialyltransferase (sialyltransferase 4A): St3gal1 (105992352); beta-galactoside alpha-2,3-sialyltransferase (sialyltransferase 4B): St3gal2 (105983192).
- Sialyl T antigen => (Gal)1 (GalNAc)1 (Neu5Ac)2 (Ser/Thr)1. CMP-N-acetylneuraminate + Sialyl T antigen <=> CMP + G00027 (R05914, EC 2.4.3.3, 2.4.3.7). Catalysed by N-acetylgalactosaminide alpha-2,6-sialyltransferase (sialyltransferase 7C): St6galnac3 (106000598); N-acetylgalactosaminide alpha-2,6-sialyltransferase (sialyltransferase 7D): St6galnac4 (105989432); alpha-N-acetylgalactosaminide alpha-2,6-sialyltransferase (sialyltransferase 7A): St6galnac1; alpha-N-acetylgalactosaminide alpha-2,6-sialyltransferase (sialyltransferase 7B): St6galnac2 (106001296).
- Thomsen-Friedenreich antigen => (Gal)1 (GalNAc)1 (Neu5Ac)1 (Ser/Thr)1. CMP-N-acetylneuraminate + Thomsen-Friedenreich antigen <=> CMP + G10794 (R12704, EC 2.4.3.3). Catalysed by alpha-N-acetylgalactosaminide alpha-2,6-sialyltransferase (sialyltransferase 7A): St6galnac1; alpha-N-acetylgalactosaminide alpha-2,6-sialyltransferase (sialyltransferase 7B): St6galnac2.
- (GalNAc)1 (GlcNAc)1 (Ser/Thr)1 => (Gal)1 (GalNAc)1 (GlcNAc)1 (Ser/Thr)1. UDP-D-galactose + G00031 <=> UDP + G00032 (R07628, EC 2.4.1.-). Catalysed by beta-1,4-galactosyltransferase 5: B4galt5 (105991655).

## Modules complete in this genome
- O-glycan biosynthesis, mucin type core (M00056)
